FMN biosynthesis in Zhongshania antarctica

Class: Cofactor biosynthesis. Proteins placed by automatic annotation (unreviewed entries).

Sub-pathway: FMN from riboflavin (ATP route)
Step 1 of 1: riboflavin kinase (EC 2.7.1.26); FAD synthase (EC 2.7.7.2). Genes: HNQ57_002325 (A0A840R6C5)
  riboflavin + ATP = FMN + ADP + H(+) [RHEA:14357]
  FMN + ATP + H(+) = FAD + diphosphate [RHEA:17237]
